MapMan bin: Cell wall organisation > hemicellulose > xyloglucan > modification and degradation
Species: Spirodela polyrhiza
Database: MapMan bin assignment (MapMan store resource 545)
Identifier: 21.2.1.2
Parent bin: Cell wall organisation > hemicellulose > xyloglucan
Child terms with annotated genes: Cell wall organisation > hemicellulose > xyloglucan > modification and degradation > xyloglucan O-acetyltransferase (AXY9) (1); Cell wall organisation > hemicellulose > xyloglucan > modification and degradation > 1,2-alpha-fucosidase (1); Cell wall organisation > hemicellulose > xyloglucan > modification and degradation > 1,2-beta-galactosidase (1); Cell wall organisation > hemicellulose > xyloglucan > modification and degradation > 1,6-alpha-xylosidase (2)

Cell wall organisation > hemicellulose > xyloglucan > modification and degradation > xyloglucan O-acetyltransferase (AXY9) (1):
- spipo17g0034400

Cell wall organisation > hemicellulose > xyloglucan > modification and degradation > 1,2-alpha-fucosidase (1):
- spipo2g0093600

Cell wall organisation > hemicellulose > xyloglucan > modification and degradation > 1,2-beta-galactosidase (1):
spipo9g0044100

Cell wall organisation > hemicellulose > xyloglucan > modification and degradation > 1,6-alpha-xylosidase (2):
- spipo8g0061700
- spipo32g0007300
